LOC101507273 targets
Cicer arietinum, PlantRegMap

Product: protein LATERAL ORGAN BOUNDARIES-like
Method: promoter motif matches that lie in conserved elements or pass the FunTFBS conservation filter

Targets with a functional binding site (FunTFBS) (302):
LOC101513864, LOC101501557, LOC101492981, LOC101493077, LOC105851826, LOC101506215, LOC101514944, LOC101511151, LOC101494878, LOC101502599, LOC101495778, LOC101515472, LOC101515054, LOC101496984, LOC101500329, LOC101489733, LOC101491279, LOC101488993, LOC101507851, CYP73, LOC101495498, LOC101501247, LOC101496952, LOC101492573, LOC101497418,
LOC101504531, LOC101492520, LOC101510281, LOC101502497, LOC101490808, LOC101497672, LOC101501834, LOC101511778, LOC101501911, LOC101505343, LOC105852014, LOC101495397, LOC101501982, LOC101514575, LOC101494848, LOC105852157, LOC101513213, LOC101497315, LOC101493696, LOC101488713, LOC101496567, TRNAL-CAA, LOC101491856, LOC101502490, TRNAL-UAG,
LOC101489292, LOC101509278, LOC101495346, LOC101492944, LOC101510591, LOC101496409, LOC101514451, LOC101501132, LOC105852631, LOC101508816, LOC101494753, LOC101498718, LOC101512976, LOC101494293, LOC101503661, LOC101509750, LOC101504786, LOC105852884, LOC101492768, LOC105851625, LOC101511068, LOC101513661, LOC101515775, LOC101501204, LOC101515466,
LOC101489554, LOC101490466, LOC101495084, LOC101502312, LOC101501050, LOC101494632, LOC101490427, LOC101488755, LOC101490420, LOC101503934, LOC101501689, LOC101491470, LOC101505687, LOC101510812, LOC101509159, LOC101511621, LOC101503426, LOC101506546, LOC101514218, LOC101497372, LOC101492979, LOC105851384, LOC101497422, LOC105851520, LOC101488441,
LOC101509960, LOC101489193, LOC101495286, LOC101510074, LOC105852995, LOC101514704, LOC101511706, LOC101509748, LOC101500357, LOC101504801, LOC101499348, LOC101509433, LOC105852674, LOC101501167, LOC101506965, LOC101503689, LOC101505526, LOC105852500, LOC105852296, LOC105852745, LOC101505517, LOC101501795, LOC101508727, LOC101488788, LOC101495200,
LOC101501799, LOC101510641, LOC105852764, LOC101492234, LOC105851274, LOC101500055, LOC101489831, LOC101506895, LOC101497269, LOC101512516, LOC105851350, LOC101497895, LOC101509328, LOC105852838, LOC101512161, LOC105852584, LOC101490462, LOC101492947, LOC101494163, TRNAR-CCG, LOC101490377, LOC101511887, LOC101500827, LOC101505494, LOC101507962,
LOC101493494, LOC101515200, LOC101494933, LOC101505619, LOC101503595, LOC101510351, LOC101504782, LOC101498299, LOC101509449, LOC101507765, LOC101511702, LOC101496660, LOC101495499, LOC101495407, LOC101514634, LOC101512171, LOC101509243, TRNAV-AAC, LOC101515261, LOC101496450, LOC101515776, LOC101500238, LOC105851920, LOC101509836, LOC105852699,
LOC105852372, LOC101500515, LOC101504024, LOC101513913, LOC101510873, LOC101504249, LOC105852837, LOC105851195, LOC101507873, LOC101503102, LOC101495724, LOC101497399, LOC101512002, LOC101507857, LOC101511952, LOC101491995, LOC101505645, LOC101507633, LOC101498401, LOC101505711, LOC101503444, LOC101506856, LOC101492288, LOC101514376, LOC101507156,
LOC101506642, LOC105853111, LOC101508654, TRNAI-UAU, LOC101502086, LOC101496776, LOC105853066, LOC101492251, LOC101504832, LOC101506059, LOC101515208, LOC105852305, LOC101502158, LOC105851626, LOC101490039, LOC101507556, LOC101510934, LOC105851123, LOC105852761, LOC101497746, LOC101491934, LOC101498008, LOC105852857, LOC101498285, LOC101503493,
LOC101512723, LOC101501035, LOC101502359, LOC101514288, LOC105851913, LOC101508710, LOC101491457, LOC101509441, LOC101492096, LOC105852788, LOC105851863, LOC101515767, LOC101492555, LOC101511021, LOC101506424, LOC101497210, LOC101509043, TRNAK-UUU, LOC101509934, LOC101493406, LOC101514201, LOC101511777, LOC101488823, LOC101512381, LOC101509720,
LOC101511571, LOC101513687, LOC101502339, LOC101496191, LOC101492406, TRNAN-GUU, LOC101494487, LOC101507409, LOC101498465, LOC101504371, LOC101497681, TRNAS-GCU, LOC105851250, LOC101504639, LOC101501746, LOC101498309, LOC101497098, LOC101494794, LOC101496219, LOC101496423, LOC101513976, LOC101492078, LOC105851047, LOC101504716, LOC101489872,
LOC105852854, LOC101499253, LOC101507112, LOC101510070, LOC101502620, LOC101503495, LOC101515084, LOC101510814, LOC101507438, LOC101510103, TRNAM-CAU, LOC101498563, LOC101492342, LOC101488301, LOC101514635, LOC101493386, LOC101507512, LOC101493785, LOC101502712, LOC105852154, LOC101493502, LOC101510271, LOC101495763, LOC101513537, LOC101490691,
LOC101502085, LOC101515276

Targets with a motif in a conserved element (539):
LOC101497480, LOC101507695, LOC101495204, LOC101512762, CiarC_r003, TRNAS-AGA, LOC101495420, LOC105851254, LOC101490475, LOC101502636, LOC101502380, LOC101498148, LOC101495101, TRNAE-CUC, LOC101504577, LOC101495927, LOC101506197, LOC101515676, LOC105852473, LOC101509572, LOC101499031, LOC101503317, LOC101513607, LOC101505640, LOC101508678,
LOC101506418, LOC101506594, LOC101494696, TRNAQ-UUG, LOC101491794, LOC101495214, LOC101500374, LOC105851451, LOC101502242, LOC101495004, LOC105853049, LOC101508867, LOC101507618, LOC101515761, LOC101505552, LOC101494957, LOC101507679, LOC101502293, LOC101495557, LOC101499137, LOC101515467, LOC101502959, LOC101514663, LOC101508536, LOC101508861,
LOC101493873, LOC101509536, LOC101489765, TRNAP-AGG, LOC101502970, LOC101494238, LOC101512782, LOC101515636, LOC105851226, LOC101510013, LOC101495969, LOC101494698, LOC101514069, LOC101496721, LOC101498049, LOC101497655, LOC101503778, LOC101494725, LOC101488321, LOC101500579, LOC101502144, LOC105851231, LOC105853009, LOC101492522, LOC105851407,
LOC101498379, LOC101502091, LOC101498231, LOC101502263, LOC101511195, LOC101501945, LOC101505792, LOC101510059, LOC101488988, UGT73F5, LOC101512397, LOC101494356, LOC101511487, LOC101510985, LOC105852280, LOC101502682, LOC101510651, TRNAP-UGG, LOC105851074, LOC101508208, LOC101514535, LOC105851928, LOC101505220, LOC101498358, LOC101497061,
LOC101514205, LOC101506218, LOC101489173, LOC101492357, LOC101491083, LOC101489539, TRNAE-UUC, LOC101491372, LOC105852903, LOC101513189, LOC101492181, LOC101505508, psaB, LOC105852952, LOC101496695, ndhB, LOC101509201, LOC101506248, LOC101502040, LOC101506977, LOC101494187, LOC101501056, LOC101491383, LOC101505769, LOC101505234,
LOC101512398, LOC101490739, LOC101513305, LOC101498948, LOC105851198, LOC101512393, LOC101490992, LOC101495306, LOC101507722, LOC101503483, LOC101501101, LOC101508176, LOC101508472, LOC101512808, LOC101514375, LOC101504719, TRNAD-GUC, LOC101495985, LOC101492628, LOC101498399, LOC101495840, LOC101488533, LOC101509549, LOC101513633, LOC101496979,
LOC105851387, LOC101499894, LOC101509214, LOC101507809, LOC101488390, LOC101502397, LOC101496794, trnV-GAC, LOC101512129, LOC101512669, LOC101509172, LOC101495166, LOC101504524, LOC101514768, LOC101494646, LOC101511453, LOC101507719, LOC101491063, LOC101501097, LOC101508917, LOC101509249, LOC101508426, LOC101499222, LOC101508553, LOC101500411,
LOC101498776, LOC105851056, LOC101510700, LOC101504736, LOC101494601, LOC101498917, LOC101494565, LOC101505974, LOC101493387, LOC101505470, LOC101499306, LOC101492687, LOC101502150, LOC101491269, LOC101505371, LOC101494313, LOC101512189, LOC101499589, psbC, LOC101492918, LOC101500449, LOC101509325, LOC101490935, LOC101502724, LOC101506986,
LOC101500032, LOC101512366, LOC101496754, rps12, LOC101493825, LOC101498600, LOC101494835, LOC101508619, LOC101511226, CiarC_r004, LOC101510056, LOC101488415, rps7, LOC101508721, LOC101503142, LOC101494695, LOC101511239, LOC101511069, LOC101492261, LOC101511884, LOC101493992, LOC101506222, LOC101512881, LOC101506798, LOC101509972,
LOC101498512, LOC101504852, LOC101510245, LOC101512227, LOC101507073, LOC101510958, LOC101514667, LOC101508093, TRNAV-GAC, LOC101509008, LOC101488326, LOC101513137, LOC101497244, LOC101512217, LOC101493485, LOC101509534, LOC101511840, LOC101507998, LOC101493891, LOC101504635, LOC101510949, LOC101491865, LOC101511728, TRNAP-CGG, LOC101490714,
psaC, LOC101502416, LOC101488235, LOC105852954, LOC101512478, LOC101495522, LOC105851833, LOC101507683, LOC101503158, LOC101501021, LOC101498397, LOC101490244, LOC101504950, LOC101498517, LOC101495888, LOC101490416, LOC101493955, LOC101494761, LOC101506405, LOC101489326, LOC101514139, LOC101498321, LOC101500386, LOC101493398, LOC101493105,
LOC101507566, LOC101492358, LOC101500628, LOC101509320, LOC105851330, LOC101505098, LOC101495436, LOC105851902, LOC105853081, LOC101510685, LOC101506785, LOC105852402, LOC101500511, LOC101505372, LOC101511488, LOC101494846, LOC105852471, LOC105851218, LOC101502852, LOC101503276, LOC101494862, LOC105851276, LOC105852294, LOC101510757, LOC101491155,
LOC101491423, LOC105851079, LOC101508251, LOC101508184, LOC101502035, LOC101513322, LOC101495030, LOC101512624, LOC101500285, LOC101489699, TRNAY-GUA, LOC101513868, LOC101496559, LOC101500375, LOC101510559, LOC101490465, LOC101514900, LOC101492838, LOC101513757, LOC101500014, LOC101489386, LOC101490171, LOC101511490, LOC101497757, CiarC_r002,
LOC101497241, LOC101492649, LOC101492401, LOC101509349, LOC101510986, LOC101507414, LOC101512882, LOC101510117, LOC101504430, LOC101499019, LOC101515279, LOC101509161, LOC101493945, LOC101494746, LOC101492638, LOC101505965, LOC101506387, LOC101512087, LOC101514620, LOC101509865, LOC101505156, LOC101503987, LOC101502707, LOC101505052, LOC101506156,
LOC101493737, LOC101509291, LOC101514998, LOC101488634, LOC101499271, LOC101490659, LOC101496512, trnD-GUC, LOC101496276, LOC101496737, LOC101507989, LOC101504894, LOC101511902, LOC101508550, LOC105851060, LOC105852478, LOC101508668, LOC101508805, LOC101500907, LOC101505171, LOC105852282, LOC105851647, LOC105852666, LOC105851429, LOC105851999,
LOC101510416, atpE, LOC101511910, LOC105852879, LOC101493227, TRNAL-AAG, LOC101492352, LOC101502554, LOC101501463, LOC101498969, LOC105851107, LOC101511889, LOC101490303, LOC101495790, LOC101506694, LOC101499170, LOC105851677, LOC101490189, LOC101512699, LOC101503075, LOC101513180, LOC105852909, LOC101498910, LOC101497382, LOC101492223,
LOC101489891, LOC101501151, LOC101503386, LOC101499883, LOC101503190, LOC101493779, LOC101506350, LOC101494731, LOC101490361, LOC101493218, LOC101514106, LOC101504405, LOC105852693, LOC101511587, LOC101494664, LOC101503626, LOC101510174, LOC101501054, LOC105853008, psbM, LOC101492705, LOC105852850, LOC101507074, LOC101495669, LOC101504641,
LOC101502779, LOC101507281, LOC101500550, LOC101504196, LOC101505739, LOC101488854, LOC101514868, LOC101499896, TRNAV-CAC, LOC101498408, LOC101504506, LOC101492112, LOC101502305, LOC101499866, LOC101501225, LOC101513841, LOC101499717, LOC101505910, LOC101495684, LOC101495614, LOC101496235, LOC101500652, LOC101490835, LOC101513365, LOC101490906,
LOC101505725, LOC101508530, LOC105851234, LOC101490349, LOC101498921, LOC101496991, LOC101514864, LOC101514480, LOC101491958, LOC101514911, LOC101491364, LOC101508107, LOC101490765, LOC101508766, LOC101492499, LOC101511934, LOC101497764, LOC101489710, LOC101515615, LOC101488363, LOC101489728, LOC101512428, LOC101511493, LOC101515454, LOC101499173,
LOC101497273, LOC101488512, LOC101494174, LOC101515698, LOC101491677, LOC101508803, LOC101489254, LOC101497870, LOC101506732, LOC101496022, LOC101499079, CiarC_r001, LOC101491003, LOC101500486, LOC101510071, LOC101502541, LOC101511502, LOC105851145, LOC101513245, LOC101500615, LOC101501422, LOC105851696, LOC101509129, LOC101503180, LOC101489207,
LOC101492455, LOC101506730, LOC101489551, LOC101491845, LOC101512685, LOC101509412, LOC101492297, LOC101493733, LOC101492165, LOC105852085, LOC101506999, LOC101492745, LOC101493555, LOC101513720, LOC101505211, LOC101495136, LOC101502696, LOC101497139, LOC101499922, LOC101509965, TRNAW-CCA, LOC105852822, LOC101489279, LOC101512075, LOC101495670,
LOC101510944, LOC101494932, LOC101493333, LOC101509654, LOC101496260, LOC101507778, LOC101491379, LOC101501532, LOC101503126, LOC101496365, LOC101496193, LOC101494824, LOC101515391, LOC101510915
